Alpha-ribazole biosynthesis in Pseudonocardia kunmingensis

Class: Nucleoside biosynthesis. Proteins placed by automatic annotation (unreviewed entries).

Sub-pathway: alpha-ribazole from 5,6-dimethylbenzimidazole
Step 1 of 2: nicotinate-nucleotide--dimethylbenzimidazole phosphoribosyltransferase (EC 2.4.2.21). Genes: FB558_3466 (A0A543DNP1), cobT (FB558_0932, A0A543DXW5)
  5,6-dimethylbenzimidazole + nicotinate beta-D-ribonucleotide = alpha-ribazole 5'-phosphate + nicotinate + H(+) [RHEA:11196]
